# Peptidoglycan biosynthesis - Bacteroides zoogleoformans
KEGG pathway bzg00550
Organism: Bacteroides zoogleoformans (Prokaryotes > Bacteria > Bacteroidota > Bacteroides)
Genes are placed on KEGG's reference pathway by orthology. The organism may not use every step.
Class: Metabolism > Glycan biosynthesis and metabolism

[Reactions]
- UDP-N-acetyl-alpha-D-glucosamine => UDP-N-acetyl-3-(1-carboxyvinyl)-D-glucosamine. Phosphoenolpyruvate + UDP-N-acetyl-alpha-D-glucosamine <=> UDP-N-acetyl-3-(1-carboxyvinyl)-D-glucosamine + Orthophosphate (R00660, EC 2.5.1.7). Catalysed by UDP-N-acetylglucosamine 1-carboxyvinyltransferase: murA (C4H11_00400).
- UDP-N-acetyl-3-(1-carboxyvinyl)-D-glucosamine => UDP-N-acetylmuramate. UDP-N-acetylmuramate + NAD+ <=> UDP-N-acetyl-3-(1-carboxyvinyl)-D-glucosamine + NADH + H+ (R03191, EC 1.3.1.98). Catalysed by UDP-N-acetylmuramate dehydrogenase: C4H11_13305.
- UDP-N-acetylmuramate => UDP-N-acetylmuramoyl-L-alanine. ATP + UDP-N-acetylmuramate + L-Alanine <=> ADP + Orthophosphate + UDP-N-acetylmuramoyl-L-alanine (R03193, EC 6.3.2.8). Catalysed by UDP-N-acetylmuramate--alanine ligase: C4H11_07195.
- UDP-N-acetylmuramoyl-L-alanine => UDP-N-acetylmuramoyl-L-alanyl-D-glutamate. ATP + UDP-N-acetylmuramoyl-L-alanine + D-Glutamate <=> ADP + Orthophosphate + UDP-N-acetylmuramoyl-L-alanyl-D-glutamate (R02783, EC 6.3.2.9). Catalysed by UDP-N-acetylmuramoylalanine--D-glutamate ligase: murD (C4H11_07210).
- UDP-N-acetylmuramoyl-L-alanyl-gamma-D-glutamyl-L-lysine + D-Alanyl-D-alanine => UDPMurNAc(oyl-L-Ala-D-gamma-Glu-L-Lys-D-Ala-D-Ala). ATP + UDP-N-acetylmuramoyl-L-alanyl-gamma-D-glutamyl-L-lysine + D-Alanyl-D-alanine <=> ADP + Orthophosphate + UDPMurNAc(oyl-L-Ala-D-gamma-Glu-L-Lys-D-Ala-D-Ala) (R04573, EC 6.3.2.10). Catalysed by Alr-MurF fusion protein: C4H11_13035; UDP-N-acetylmuramoyl-tripeptide--D-alanyl-D-alanine ligase: C4H11_07325.
- UDPMurNAc(oyl-L-Ala-D-gamma-Glu-L-Lys-D-Ala-D-Ala) + di-trans,poly-cis-Undecaprenyl phosphate => MurAc(oyl-L-Ala-D-gamma-Glu-L-Lys-D-Ala-D-Ala)-diphospho-undecaprenol. UDPMurNAc(oyl-L-Ala-D-gamma-Glu-L-Lys-D-Ala-D-Ala) + di-trans,poly-cis-Undecaprenyl phosphate <=> UMP + MurAc(oyl-L-Ala-D-gamma-Glu-L-Lys-D-Ala-D-Ala)-diphospho-undecaprenol (R05629, EC 2.7.8.13). Catalysed by phospho-N-acetylmuramoyl-pentapeptide-transferase: C4H11_07215.
- MurAc(oyl-L-Ala-D-gamma-Glu-L-Lys-D-Ala-D-Ala)-diphospho-undecaprenol => Undecaprenyl-diphospho-N-acetylmuramoyl-(N-acetylglucosamine)-L-alanyl-gamma-D-glutamyl-L-lysyl-D-alanyl-D-alanine. MurAc(oyl-L-Ala-D-gamma-Glu-L-Lys-D-Ala-D-Ala)-diphospho-undecaprenol + UDP-N-acetyl-alpha-D-glucosamine <=> Undecaprenyl-diphospho-N-acetylmuramoyl-(N-acetylglucosamine)-L-alanyl-gamma-D-glutamyl-L-lysyl-D-alanyl-D-alanine + UDP (R05662, EC 2.4.1.227). Catalysed by UDP-N-acetylglucosamine--N-acetylmuramyl-(pentapeptide) pyrophosphoryl-undecaprenol N-acetylglucosamine transferase: murG (C4H11_07200).
- UDP-N-acetylmuramoyl-L-alanyl-D-glutamate => UDP-N-acetylmuramoyl-L-alanyl-gamma-D-glutamyl-meso-2,6-diaminopimelate. ATP + UDP-N-acetylmuramoyl-L-alanyl-D-glutamate + meso-2,6-Diaminoheptanedioate <=> ADP + Orthophosphate + UDP-N-acetylmuramoyl-L-alanyl-gamma-D-glutamyl-meso-2,6-diaminopimelate (R02788, EC 6.3.2.13). Catalysed by UDP-N-acetylmuramoyl-L-alanyl-D-glutamate--2,6-diaminopimelate ligase: C4H11_07220.
- UDP-N-acetylmuramoyl-L-alanyl-gamma-D-glutamyl-meso-2,6-diaminopimelate + D-Alanyl-D-alanine => UDP-N-acetylmuramoyl-L-alanyl-D-glutamyl-6-carboxy-L-lysyl-D-alanyl-D-alanine. ATP + UDP-N-acetylmuramoyl-L-alanyl-gamma-D-glutamyl-meso-2,6-diaminopimelate + D-Alanyl-D-alanine <=> ADP + Orthophosphate + UDP-N-acetylmuramoyl-L-alanyl-D-glutamyl-6-carboxy-L-lysyl-D-alanyl-D-alanine (R04617, EC 6.3.2.10). Catalysed by Alr-MurF fusion protein: C4H11_13035; UDP-N-acetylmuramoyl-tripeptide--D-alanyl-D-alanine ligase: C4H11_07325.
- UDP-N-acetylmuramoyl-L-alanyl-D-glutamyl-6-carboxy-L-lysyl-D-alanyl-D-alanine + di-trans,poly-cis-Undecaprenyl phosphate => Undecaprenyl-diphospho-N-acetylmuramoyl-L-alanyl-D-glutamyl-meso-2,6-diaminopimeloyl-D-alanyl-D-alanine. UDP-N-acetylmuramoyl-L-alanyl-D-glutamyl-6-carboxy-L-lysyl-D-alanyl-D-alanine + di-trans,poly-cis-Undecaprenyl phosphate <=> UMP + Undecaprenyl-diphospho-N-acetylmuramoyl-L-alanyl-D-glutamyl-meso-2,6-diaminopimeloyl-D-alanyl-D-alanine (R05630, EC 2.7.8.13). Catalysed by phospho-N-acetylmuramoyl-pentapeptide-transferase: C4H11_07215.
- Undecaprenyl-diphospho-N-acetylmuramoyl-L-alanyl-D-glutamyl-meso-2,6-diaminopimeloyl-D-alanyl-D-alanine => Undecaprenyl-diphospho-N-acetylmuramoyl-(N-acetylglucosamine)-L-alanyl-D-glutamyl-meso-2,6-diaminopimeloyl-D-alanyl-D-alanine. Undecaprenyl-diphospho-N-acetylmuramoyl-L-alanyl-D-glutamyl-meso-2,6-diaminopimeloyl-D-alanyl-D-alanine + UDP-N-acetyl-alpha-D-glucosamine <=> Undecaprenyl-diphospho-N-acetylmuramoyl-(N-acetylglucosamine)-L-alanyl-D-glutamyl-meso-2,6-diaminopimeloyl-D-alanyl-D-alanine + UDP (R05032, EC 2.4.1.227). Catalysed by UDP-N-acetylglucosamine--N-acetylmuramyl-(pentapeptide) pyrophosphoryl-undecaprenol N-acetylglucosamine transferase: murG.
- UDP-N-acetyl-3-(1-carboxyvinyl)-D-glucosamine => UDP-N-acetylmuramate. UDP-N-acetylmuramate + NADP+ <=> UDP-N-acetyl-3-(1-carboxyvinyl)-D-glucosamine + NADPH + H+ (R03192, EC 1.3.1.98). Catalysed by UDP-N-acetylmuramate dehydrogenase: C4H11_13305.
- D-Alanine <=> D-Alanyl-D-alanine. ATP + 2 D-Alanine <=> ADP + Orthophosphate + D-Alanyl-D-alanine (R01150, EC 6.3.2.4). Catalysed by D-alanine-D-alanine ligase: C4H11_07925.
- trans,trans-Farnesyl diphosphate => di-trans,poly-cis-Undecaprenyl diphosphate. trans,trans-Farnesyl diphosphate + 8 Isopentenyl diphosphate <=> di-trans,poly-cis-Undecaprenyl diphosphate + 8 Diphosphate (R06447, EC 2.5.1.31). Catalysed by undecaprenyl diphosphate synthase: C4H11_08650.
- di-trans,poly-cis-Undecaprenyl diphosphate => di-trans,poly-cis-Undecaprenyl phosphate. di-trans,poly-cis-Undecaprenyl diphosphate + H2O <=> di-trans,poly-cis-Undecaprenyl phosphate + Orthophosphate (R05627, EC 3.6.1.27). Catalysed by undecaprenyl-diphosphatase: C4H11_09560; undecaprenyl-diphosphatase: C4H11_00610.

[Other genes on the map]
- C4H11_03760: monofunctional biosynthetic peptidoglycan transglycosylase [K03814; EC 2.4.99.28]
- C4H11_00725: penicillin-binding protein [K05366; EC 2.4.99.28, 3.4.16.4]
- pbpC (C4H11_11055): penicillin-binding protein 1C [K05367; EC 2.4.99.28]
- C4H11_07205: rod shape-determining protein RodA [K03588; EC 2.4.99.28]
- C4H11_07030: rod shape-determining protein RodA [K05837; EC 2.4.99.28]
- mrdA (C4H11_07025): penicillin-binding protein 2 [K05515; EC 3.4.16.4]
- C4H11_07225: penicillin-binding protein [K03587; EC 3.4.16.4]
- dacB (C4H11_09325): D-alanyl-D-alanine carboxypeptidase/D-alanyl-D-alanine-endopeptidase [K07259; EC 3.4.16.4, 3.4.21.-]
